# Polycyclic aromatic hydrocarbon degradation - Bradyrhizobium lupini
KEGG pathway blup00624
Organism: Bradyrhizobium lupini (Prokaryotes > Bacteria > Alphaproteobacteria > Bradyrhizobium)
Projected from a reference pathway through KEGG orthologs, so not all of it need apply to this organism.
Only part of this genome's gene assignments is listed here.
Class: Metabolism > Xenobiotics biodegradation and metabolism

Reactions:
3,4-Dihydroxybenzoate => 3-Carboxy-cis,cis-muconate. 3,4-Dihydroxybenzoate + Oxygen <=> 3-Carboxy-cis,cis-muconate (R01631, EC 1.13.11.3). Catalysed by protocatechuate 3,4-dioxygenase, alpha subunit: pcaG (AB3L03_10345), pcaG (AB3L03_16290).
